Ltk
Organism: Mus musculus (translated from human by orthology)
Modification: phosphorylation
Protein name: Leukocyte tyrosine kinase receptor

Substrates and sites (the sources may list a subunit or partner of the modifying enzyme):
Preb: Tyr10 [PhosphoSite, SIGNOR; PMID 31227593]